Organism: Beijerinckia indica subsp. indica ATCC 9039. Proteins placed by automatic annotation (unreviewed entries).

Sub-pathway: thiamine phosphate from 4-amino-2-methyl-5-diphosphomethylpyrimidine and 4-methyl-5-(2-phosphoethyl)-thiazole
Step 1 of 1: thiamine phosphate synthase (EC 2.5.1.3). Genes: Bind_2163 (B2IGM2)
  4-methyl-5-(2-phosphooxyethyl)-thiazole + 4-amino-2-methyl-5-(diphosphooxymethyl)pyrimidine + H(+) = thiamine phosphate + diphosphate [RHEA:22328]
  2-(2-carboxy-4-methylthiazol-5-yl)ethyl phosphate + 4-amino-2-methyl-5-(diphosphooxymethyl)pyrimidine + 2 H(+) = thiamine phosphate + CO2 + diphosphate [RHEA:47848]
  2-[(2R,5Z)-2-carboxy-4-methylthiazol-5(2H)-ylidene]ethyl phosphate + 4-amino-2-methyl-5-(diphosphooxymethyl)pyrimidine + 2 H(+) = thiamine phosphate + CO2 + diphosphate [RHEA:47844]

Sub-pathway: thiamine diphosphate from thiamine phosphate
Step 1 of 1: thiamine-phosphate kinase (EC 2.7.4.16). Genes: thiL (Bind_0208, B2ICH5)
  thiamine phosphate + ATP = thiamine diphosphate + ADP [RHEA:15913]

Not placed at a step:
Member: phosphomethylpyrimidine synthase (EC 4.1.99.17). Genes: thiC (Bind_0063, B2IB22)
  5-amino-1-(5-phospho-beta-D-ribosyl)imidazole + S-adenosyl-L-methionine = 4-amino-2-methyl-5-(phosphooxymethyl)pyrimidine + CO + 5'-deoxyadenosine + formate + L-methionine + 3 H(+) [RHEA:24840]
Member: thiazole synthase (EC 2.8.1.10). Genes: thiG (Bind_2164, B2IGM3)
  [ThiS sulfur-carrier protein]-C-terminal-Gly-aminoethanethioate + 2-iminoacetate + 1-deoxy-D-xylulose 5-phosphate = [ThiS sulfur-carrier protein]-C-terminal Gly-Gly + 2-[(2R,5Z)-2-carboxy-4-methylthiazol-5(2H)-ylidene]ethyl phosphate + 2 H2O + H(+) [RHEA:26297]
Member: aminopyrimidine aminohydrolase (EC 3.5.99.2). Genes: Bind_1209 (B2IJ91)
  4-amino-5-aminomethyl-2-methylpyrimidine + H2O = 4-amino-5-hydroxymethyl-2-methylpyrimidine + NH4(+) [RHEA:31799]
  thiamine + H2O = 5-(2-hydroxyethyl)-4-methylthiazole + 4-amino-5-hydroxymethyl-2-methylpyrimidine + H(+) [RHEA:17509]
Other members. Genes: Bind_0125 (B2IBR1)

Pathway: thiamine diphosphate biosynthesis (cofactor biosynthesis) in Beijerinckia indica subsp. indica ATCC 9039.
